Pathway: Terpenoid backbone biosynthesis - Sphingomonas sediminicola
KEGG pathway ssed00900
Organism: Sphingomonas sediminicola (Prokaryotes > Bacteria > Alphaproteobacteria > Sphingomonas)
Projected from a reference pathway through KEGG orthologs, so not all of it need apply to this organism.
Class: Metabolism > Metabolism of terpenoids and polyketides

[C5 isoprenoid biosynthesis, non-mevalonate pathway (module M00096, partly present)]
1) D-Glyceraldehyde 3-phosphate + Pyruvate <=> 1-Deoxy-D-xylulose 5-phosphate. Pyruvate + D-Glyceraldehyde 3-phosphate <=> 1-Deoxy-D-xylulose 5-phosphate + CO2 (R05636, EC 2.2.1.7). Catalysed by 1-deoxy-D-xylulose-5-phosphate synthase: H9L14_04680.
2) 1-Deoxy-D-xylulose 5-phosphate => 2-C-Methyl-D-erythritol 4-phosphate. 2-C-Methyl-D-erythritol 4-phosphate + NADP+ <=> 1-Deoxy-D-xylulose 5-phosphate + NADPH + H+ (R05688, EC 1.1.1.267). Catalysed by 1-deoxy-D-xylulose-5-phosphate reductoisomerase: H9L14_06130.
3) 2-C-Methyl-D-erythritol 4-phosphate => 4-(Cytidine 5'-diphospho)-2-C-methyl-D-erythritol. 2-C-Methyl-D-erythritol 4-phosphate + CTP <=> 4-(Cytidine 5'-diphospho)-2-C-methyl-D-erythritol + Diphosphate (R05633, EC 2.7.7.60). Catalysed by 2-C-methyl-D-erythritol 4-phosphate cytidylyltransferase / 2-C-methyl-D-erythritol 2,4-cyclodiphosphate synthase: H9L14_06300.
4) 4-(Cytidine 5'-diphospho)-2-C-methyl-D-erythritol => 2-Phospho-4-(cytidine 5'-diphospho)-2-C-methyl-D-erythritol. 4-(Cytidine 5'-diphospho)-2-C-methyl-D-erythritol + ATP <=> 2-Phospho-4-(cytidine 5'-diphospho)-2-C-methyl-D-erythritol + ADP (R05634, EC 2.7.1.148). Catalysed by 4-diphosphocytidyl-2-C-methyl-D-erythritol kinase: H9L14_06435.
5) 2-Phospho-4-(cytidine 5'-diphospho)-2-C-methyl-D-erythritol => 2-C-Methyl-D-erythritol 2,4-cyclodiphosphate. 2-Phospho-4-(cytidine 5'-diphospho)-2-C-methyl-D-erythritol <=> 2-C-Methyl-D-erythritol 2,4-cyclodiphosphate + CMP (R05637, EC 4.6.1.12). Catalysed by 2-C-methyl-D-erythritol 4-phosphate cytidylyltransferase / 2-C-methyl-D-erythritol 2,4-cyclodiphosphate synthase: H9L14_06300.
6) 2-C-Methyl-D-erythritol 2,4-cyclodiphosphate => 1-Hydroxy-2-methyl-2-butenyl 4-diphosphate. 2-C-Methyl-D-erythritol 2,4-cyclodiphosphate + 2 Reduced ferredoxin <=> 1-Hydroxy-2-methyl-2-butenyl 4-diphosphate + H2O + 2 Oxidized ferredoxin (R08689, EC 1.17.7.1). Catalysed by (E)-4-hydroxy-3-methylbut-2-enyl-diphosphate synthase: ispG (H9L14_13780). Alternatively: 1-Hydroxy-2-methyl-2-butenyl 4-diphosphate + H2O + Oxidized flavodoxin <=> 2-C-Methyl-D-erythritol 2,4-cyclodiphosphate + Reduced flavodoxin (R10859, EC 1.17.7.3). Catalysed by (E)-4-hydroxy-3-methylbut-2-enyl-diphosphate synthase: ispG.
7) 1-Hydroxy-2-methyl-2-butenyl 4-diphosphate => Isopentenyl diphosphate. 1-Hydroxy-2-methyl-2-butenyl 4-diphosphate + 2 Reduced ferredoxin + 2 H+ <=> Isopentenyl diphosphate + 2 Oxidized ferredoxin + H2O (R05884, EC 1.17.7.4). Catalysed by 4-hydroxy-3-methylbut-2-en-1-yl diphosphate reductase: ispH (H9L14_04470).
8) Isopentenyl diphosphate <=> Dimethylallyl diphosphate. Reaction R01123. No gene is listed for this step.

[C10-C20 isoprenoid biosynthesis, bacteria (module M00364, partly present)]
1) Dimethylallyl diphosphate + Isopentenyl diphosphate => Geranyl diphosphate. Dimethylallyl diphosphate + Isopentenyl diphosphate <=> Diphosphate + Geranyl diphosphate (R01658, EC 2.5.1.1). Catalysed by farnesyl diphosphate synthase: H9L14_04125.
2) Geranyl diphosphate + Isopentenyl diphosphate => trans,trans-Farnesyl diphosphate. Geranyl diphosphate + Isopentenyl diphosphate <=> Diphosphate + trans,trans-Farnesyl diphosphate (R02003, EC 2.5.1.10). Catalysed by farnesyl diphosphate synthase: H9L14_04125.
3) trans,trans-Farnesyl diphosphate + Isopentenyl diphosphate => Geranylgeranyl diphosphate. Reaction R02061. No gene is listed for this step.

[Further reactions]
- Acetyl-CoA <=> Acetoacetyl-CoA. 2 Acetyl-CoA <=> CoA + Acetoacetyl-CoA (R00238, EC 2.3.1.9). Catalysed by acetyl-CoA C-acetyltransferase: H9L14_09020.
- 1-Hydroxy-2-methyl-2-butenyl 4-diphosphate => Dimethylallyl diphosphate. Dimethylallyl diphosphate + 2 Oxidized ferredoxin + H2O <=> 1-Hydroxy-2-methyl-2-butenyl 4-diphosphate + 2 Reduced ferredoxin + 2 H+ (R08210, EC 1.17.7.4). Catalysed by 4-hydroxy-3-methylbut-2-en-1-yl diphosphate reductase: ispH.
- trans,trans-Farnesyl diphosphate => all-trans-Octaprenyl diphosphate. trans,trans-Farnesyl diphosphate + 5 Isopentenyl diphosphate <=> all-trans-Octaprenyl diphosphate + 5 Diphosphate (R09248, EC 2.5.1.90). Catalysed by octaprenyl-diphosphate synthase: H9L14_00370.
